EMBL GEMs Fontibacillus panacisegetis DSM 28129: Arginine and proline metabolism
Organism: Fontibacillus panacisegetis DSM 28129
27 reactions and 28 genes.
The model file names no subsystems; reactions are grouped by the subsystem or pathway that their identifiers have in BiGG, VMH, KEGG or MetaCyc, so a group may be only a fragment of its pathway.

reaction | equation | compartment | EC | gene rule | PMID
Acetylornithine deacetylase | N2-Acetyl-L-ornithine + H2O => Acetate + Ornithine | cytosol | 3.5.1.16 | - | -
Ornithine carbamoyltransferase | Carbamoyl phosphate + Ornithine <=> L-Citrulline + H+ + Phosphate | cytosol | 2.1.3.3 | WP_091236687.1 | -
Argininosuccinate synthase | L-Aspartate + ATP + L-Citrulline => AMP + N(omega)-(L-Arginino)succinate + H+ + Diphosphate | cytosol | 6.3.4.5 | WP_091236689.1 | -
Argininosuccinate lyase | N(omega)-(L-Arginino)succinate <=> L-Arginine + Fumarate | cytosol | 4.3.2.1 | WP_091233278.1 or WP_091236691.1 | -
Arginine decarboxylase | L-Arginine + H+ => Agmatine + CO2 | cytosol | 4.1.1.19 | WP_091227759.1 | -
Agmatinase | Agmatine + H2O => Putrescine + Urea | cytosol | 3.5.3.11 | - | -
Spermidine synthase | S-Adenosylmethioninamine + Putrescine => 5-Methylthioadenosine + H+ + Spermidine | cytosol | 2.5.1.16 | WP_091226998.1 or WP_091236334.1 | -
Methylthioadenosine nucleosidase | 5-Methylthioadenosine + H2O => 5-Methylthio-D-ribose + Adenine | cytosol | 3.2.2.9 | WP_091225914.1 or WP_091227778.1 | -
5-methylthioribose kinase | 5-Methylthio-D-ribose + ATP => ADP + H+ + 5-Methylthio-5-deoxy-D-ribose 1-phosphate | cytosol | 2.7.1.100 | - | -
5-methylthioribose-1-phosphate isomerase | 5-Methylthio-5-deoxy-D-ribose 1-phosphate <=> 5-Methylthio-5-deoxy-D-ribulose 1-phosphate | cytosol | 5.3.1.23 | - | -
5-Methylthio-5-deoxy-D-ribulose 1-phosphate dehydratase | 5-Methylthio-5-deoxy-D-ribulose 1-phosphate => H2O + 2,3-diketo-5-methylthio-1-phosphopentane | cytosol | 4.2.1.109 | WP_091229565.1 | -
2 3 diketo 5 methylthio 1 phosphopentane degradation reaction | 3 H2O + 2,3-diketo-5-methylthio-1-phosphopentane => Formate + 6 H+ + Phosphate + 2-keto-4-methylthiobutyrate | cytosol | - | - | -
2-keto-4-methylthiobutyrate transamination | L-Glutamate + 2-keto-4-methylthiobutyrate => 2-Oxoglutarate + L-Methionine | cytosol | 2.6.1.5, 2.6.1.57 | WP_091235764.1 | -
Acetylornithine transaminase | N2-Acetyl-L-ornithine + 2-Oxoglutarate <=> N-Acetyl-L-glutamate 5-semialdehyde + L-Glutamate | cytosol | 2.6.1.11 | WP_091236685.1 | -
N-acetyl-g-glutamyl-phosphate reductase | N-Acetyl-L-glutamate 5-semialdehyde + NADP+ + Phosphate <=> N-Acetyl-L-glutamyl 5-phosphate + H+ + NADPH | cytosol | 1.2.1.38 | WP_091236553.1 | -
N-acetylglutamate synthase | Acetyl-CoA + L-Glutamate => N-Acetyl-L-glutamate + CoA + H+ | cytosol | 2.3.1.1 | WP_091226671.1 or WP_091236555.1 | -
Acetylglutamate kinase | N-Acetyl-L-glutamate + ATP => N-Acetyl-L-glutamyl 5-phosphate + ADP | cytosol | 2.7.2.8 | WP_091236684.1 | -
Glutamate 5-kinase | ATP + L-Glutamate => ADP + L-Glutamate 5-phosphate | cytosol | 2.7.2.11 | WP_091229556.1 | -
Glutamate-5-semialdehyde dehydrogenase | L-Glutamate 5-phosphate + H+ + NADPH => L-Glutamate 5-semialdehyde + NADP+ + Phosphate | cytosol | 1.2.1.41 | WP_091229559.1 | -
L-glutamate 5-semialdehyde dehydratase (spontaneous) | L-Glutamate 5-semialdehyde => 1-Pyrroline-5-carboxylate + H+ + H2O | cytosol | - | none (spontaneous) | -
Pyrroline-5-carboxylate reductase | 1-Pyrroline-5-carboxylate + 2 H+ + NADPH => NADP+ + L-Proline | cytosol | 1.5.1.2 | WP_091226755.1 or WP_091227151.1 or WP_091229562.1 | -
Pyrroline-5-carboxylate reductase(nadh) | 1-Pyrroline-5-carboxylate + 2 H+ + NADH => NAD+ + L-Proline | cytosol | 1.5.99.8 | WP_091227151.1 | -
Ornithine cyclodeaminase | Ornithine => Ammonium + L-Proline | cytosol | 4.3.1.12 | WP_091233270.1 | -
Adenosylmethionine decarboxylase | S-Adenosyl-L-methionine + H+ => S-Adenosylmethioninamine + CO2 | cytosol | 4.1.1.50 | WP_091228582.1 | -
Carbamoyl-phosphate synthase (glutamine-hydrolysing) | 2 ATP + L-Glutamine + H2O + Bicarbonate => 2 ADP + Carbamoyl phosphate + L-Glutamate + 2 H+ + Phosphate | cytosol | 6.3.5.5 | WP_091231462.1 or (WP_091226502.1 and WP_091226504.1) | -
Succinate-semialdehyde dehydrogenase (NAD) | H2O + NAD+ + Succinic semialdehyde => 2 H+ + NADH + Succinate | cytosol | 1.2.1.24 | WP_091228156.1 or WP_091232762.1 | -
Succinate-semialdehyde dehydrogenase (NADP) | H2O + NADP+ + Succinic semialdehyde => 2 H+ + NADPH + Succinate | cytosol | 1.2.1.79 | WP_091228156.1 | -

Genes: WP_091236684.1, WP_091226671.1, WP_091236555.1, WP_091236685.1, WP_091228582.1, WP_091236553.1, WP_091227759.1, WP_091233278.1, WP_091236691.1, WP_091236689.1, WP_091231462.1, WP_091226502.1, WP_091226504.1, WP_091229559.1, WP_091229556.1, WP_091229565.1, WP_091225914.1, WP_091227778.1, WP_091236687.1, WP_091233270.1, WP_091226755.1, WP_091227151.1, WP_091229562.1, WP_091226998.1, WP_091236334.1, WP_091228156.1, WP_091232762.1, WP_091235764.1